# Glycerophospholipid metabolism - Corynebacterium yudongzhengii
KEGG pathway cyz00564
Organism: Corynebacterium yudongzhengii (Prokaryotes > Bacteria > Actinomycetota > Corynebacterium)
Genes are placed on KEGG's reference pathway by orthology. The organism may not use every step.
Only part of this genome's gene assignments is listed here.
Class: Metabolism > Lipid metabolism

## Reactions
CDP-diacylglycerol => Phosphatidylglycerophosphate. CDP-diacylglycerol + sn-Glycerol 3-phosphate <=> CMP + Phosphatidylglycerophosphate (R01801, EC 2.7.8.5). Catalysed by CDP-diacylglycerol---glycerol-3-phosphate 3-phosphatidyltransferase: pgsA (C3B44_04615).
Phosphatidylglycerol => Cardiolipin. 2 Phosphatidylglycerol <=> Cardiolipin + Glycerol (R07390, EC 2.7.8.-). Catalysed by cardiolipin synthase A/B: cls (C3B44_10285).
